MapMan bin: Protein homeostasis > protein quality control > cytosolic  Hsp70 chaperone system > chaperone (Hsp70)
Species: Vaccinium macrocarpon
Database: MapMan bin assignment (PLAZA 5.0)
Identifier: 19.1.5.1
Parent bin: Protein homeostasis > protein quality control > cytosolic  Hsp70 chaperone system

Genes assigned to this bin (2):
- vmacro03086
- vmacro20137
